γ-glutamyl cycle

Organism: Musa balbisiana
Source: MbalbisianaCyc enzyme list, placed on PMN pathways by enzyme name (computationally predicted pathway/genome database)

Reactions in order:
1. L-cysteinylglycine + H2O => L-cysteine + glycine (EC 3.4.13.18; RXN-6622)
   no enzyme is linked to this step in the database
   follows step 5
2. 5-oxo-L-proline + 2 H2O + ATP => H+ + L-glutamate + phosphate + ADP (EC 3.5.2.9; 5-OXOPROLINASE-ATP-HYDROLYSING-RXN)
   enzyme: 5-oxoprolinase, encoded by ITC1587_BCHR9_G25416
   follows step 6
[glutathione biosynthesis]
3. L-glutamate + L-cysteine + ATP => γ-L-glutamyl-L-cysteine + ADP + phosphate + H+ (EC 6.3.2.2; GLUTCYSLIG-RXN)
   no enzyme is linked to this step in the database
4. glycine + γ-L-glutamyl-L-cysteine + ATP => glutathione + ADP + phosphate + H+ (EC 6.3.2.3; GLUTATHIONE-SYN-RXN)
   enzyme: glutathione synthetase, encoded by ITC1587_BCHR11_G33731, ITC1587_BCHR11_G33732, ITC1587_BCHR8_G24870
5. glutathione + a proteinogenic amino acid => an α-(γ-L-glutamyl)-L-amino acid + L-cysteinylglycine (EC 2.3.2.2; RXN-6601)
   enzyme: gamma-glutamyltranspeptidase, encoded by ITC1587_BCHR6_G16147, ITC1587_BCHR6_G17241, ITC1587_BCHR6_G17860, ITC1587_BCHR8_G22966, ITC1587_BCHR5_G13325
6. an α-(γ-L-glutamyl)-L-amino acid => an L-amino acid + 5-oxo-L-proline (EC 4.3.2.9; GAMMA-GLUTAMYLCYCLOTRANSFERASE-RXN)
   no enzyme is linked to this step in the database

Genes (9): ITC1587_BCHR9_G25416, ITC1587_BCHR11_G33731, ITC1587_BCHR11_G33732, ITC1587_BCHR8_G24870, ITC1587_BCHR6_G16147, ITC1587_BCHR6_G17241, ITC1587_BCHR6_G17860, ITC1587_BCHR8_G22966, ITC1587_BCHR5_G13325

Identifier: PWY-4041
Synonyms: glutathione metabolism
Pathway class: Reductant Biosynthesis
Sub-pathways: glutathione biosynthesis
Evidence in the reference record: computational

Summary (from the reference record of this pathway):
General background: The γ-glutamyl cycle has long been regarded as a glutathione-dependent amino acid transport system across membranes into cells such as L-cysteine, L-methionine, and L-glutamine [PMID 5274454]. Others have considered the cycle as a producer of extracellular signals, i.e. gamma-glutamyl amino acids, that are converted, for example to 5-oxoproline, which activates uptake and/or metabolism of amino acids [PMID 2575355]. In either case it has been demonstrated that the γ-glutamyl cycle links the intracellular glutathione biosynthesis and the consumption of glutathione, which represents the major thiol and reductant in eukaryotic organisms. About the pathway: The first step in the cycle comprises the formation of γ-glutamyl amino acids by cleaving the γ-peptide bond between glutamate and cysteine. The enzyme(s), i.e. γ-glutamyltransferase (GGT - syn. γ-glutamyl transpeptidase, EC 2.3.2.2) has been identified and partially characterized in Arabidopsis thaliana. It has been shown that the two identified genes encoding GGT are differentially expressed indicating variant functions in special tissues [PMID 17316175]. The following steps catalyzed by γ-glutamylcyclotransferase and 5-oxoprolinase producing 5-oxoproline and L-glutamate, respectively. Those enzymes have not yet been characterized in Arabidopsis, but have been shown to be present in plants [PMID 9601076] [PMID 7445678] [PMID 16660609] [PMID 11302195]. The final steps to close the cycle are carried out by glutamate-cysteine ligase and glutathione-synthase. The formation of the amide linkage between cycsteine and glutamate is catalyzed by the glutamate-cysteine ligase; the reaction has been regarded as rate-limiting step in the formation of glutathione and was characterized in Arabidopsis thaliana [PMID 1112810] [PMID 7937837]. Glutathione synthetase is a physiological dimer and catalyzes the ATP-dependent conversion of L-γ-glutamylcysteine to glutathione. The enzyme has been found and characterized in Arabidopsis confirming its molecular function by recombinant expressed protein and functional complementation of glutathione synthase deficient heterologous organisms [PMID 8612643] [PMID 8914526] [PMID 15302873].
